Pathway: Pentose phosphate pathway - Minisyncoccus archaeiphilus
KEGG pathway marw00030
Organism: Minisyncoccus archaeiphilus (Prokaryotes > Bacteria > Bacteria incertae sedis > Minisyncoccus)
Projected from a reference pathway through KEGG orthologs, so not all of it need apply to this organism.
Only part of this genome's gene assignments is listed here.
Class: Metabolism > Carbohydrate metabolism

Reactions
- D-Fructose 6-phosphate <=> alpha-D-Glucose 6-phosphate. alpha-D-Glucose 6-phosphate <=> D-Fructose 6-phosphate (R13199, EC 5.3.1.9). Catalysed by glucose-6-phosphate isomerase, archaeal: MNSC_10720.
- alpha-D-Glucose 6-phosphate <=> beta-D-Glucose 6-phosphate (R02739, EC 5.3.1.9). Catalysed by glucose-6-phosphate isomerase, archaeal: MNSC_10720.
- D-Ribulose 5-phosphate + Formaldehyde <=> D-arabino-Hex-3-ulose 6-phosphate (R05338, EC 4.1.2.43). Catalysed by bifunctional enzyme Fae/Hps: MNSC_02360.
- D-Glyceraldehyde 3-phosphate => 3-Phospho-D-glycerate. D-Glyceraldehyde 3-phosphate + NADP+ + H2O <=> 3-Phospho-D-glycerate + NADPH + H+ (R01058, EC 1.2.1.9). Catalysed by glyceraldehyde-3-phosphate dehydrogenase (NADP+): MNSC_05160.
- alpha-D-Glucose 6-phosphate <=> beta-D-Fructose 6-phosphate (R02740, EC 5.3.1.9). Catalysed by glucose-6-phosphate isomerase, archaeal: MNSC_10720.
- 2-Deoxy-D-ribose 5-phosphate <=> D-Glyceraldehyde 3-phosphate. 2-Deoxy-D-ribose 5-phosphate <=> D-Glyceraldehyde 3-phosphate + Acetaldehyde (R01066, EC 4.1.2.4). Catalysed by deoxyribose-phosphate aldolase: deoC (MNSC_06460).
